# Chromatin organisation > nucleosome remodeling > ALC1 chromatin remodeling complex

Organism: Oryza alta
Source: MapMan bin assignment (PLAZA 5.0)

Chromatin organisation > nucleosome remodeling > ALC1 chromatin remodeling complex > ATPase component ALC1 (2):
GWHGAZTO021648, GWHGAZTO052887

Identifier: 12.4.5
Parent bin: Chromatin organisation > nucleosome remodeling
Child terms with annotated genes: Chromatin organisation > nucleosome remodeling > ALC1 chromatin remodeling complex > ATPase component ALC1 (2)
